# ABC transporters - Frateuria soli
KEGG pathway fsg02010
Organism: Frateuria soli (Prokaryotes > Bacteria > other Gammaproteobacteria > Frateuria)
Projected from a reference pathway through KEGG orthologs, so not all of it need apply to this organism.
Class: Environmental Information Processing > Membrane transport

Interactions and regulation (reference wiring, genes placed by orthology)
  Sulfate/Thiosulfate is linked to the complex of cysW + cysT (relation type not given).
  Orthophosphate is linked to the complex of pstB + pstA + pstC + pstS (relation type not given).
  Lipopolysaccharide is linked to the complex of LQ771_12140 [wzt] + LQ771_12145 [wzm] (relation type not given).
  Sodium cation is linked to the complex of LQ771_00145 [natA] + LQ771_00150 [natB] (relation type not given).
  Lipoprotein is linked to the complex of lolD/LQ771_07110 [lolD] + LQ771_05930 [lolC_E_F]/LQ771_07105 [lolC_E_F] (relation type not given).
  Lipopolysaccharide is linked to the complex of lptB + lptG + lptF (relation type not given).
  Heme is linked to the complex of ccmA + ccmB + LQ771_06595 [ccmC] (relation type not given).
  Phospholipid is linked to the complex of LQ771_00980 [mlaF] + mlaE + LQ771_00995 [mlaC] + mlaD + LQ771_01000 [mlaB] (relation type not given).

Genes
  LQ771_04925: sulfate ABC transporter substrate-binding protein [K23163]
  cysT (LQ771_04920): sulfate ABC transporter permease subunit CysT [K02046]
  cysW (LQ771_04915): sulfate ABC transporter permease subunit CysW [K02047]
  LQ771_00995: ABC transporter substrate-binding protein [K07323]
  mlaD (LQ771_00990): outer membrane lipid asymmetry maintenance protein MlaD [K02067]
  mlaE (LQ771_00985): lipid asymmetry maintenance ABC transporter permease subunit MlaE [K02066]
  LQ771_01000: STAS domain-containing protein [K07122]
  LQ771_00980: ABC transporter ATP-binding protein [K02065]
  pstS (LQ771_04155): phosphate ABC transporter substrate-binding protein PstS [K02040]
  pstC (LQ771_04150): phosphate ABC transporter permease subunit PstC [K02037]
  pstA (LQ771_04145): phosphate ABC transporter permease PstA [K02038]
  pstB (LQ771_04140): phosphate ABC transporter ATP-binding protein PstB [K02036; EC 7.3.2.1]
  LQ771_12145: ABC transporter permease [K09690]
  LQ771_12140: ABC transporter ATP-binding protein [K09691; EC 7.5.2.14]
  LQ771_00150: ABC transporter permease [K09696]
  LQ771_00145: ATP-binding cassette domain-containing protein [K09697; EC 7.2.2.4]
  LQ771_04085: ABC transporter permease [K20461]
  LQ771_04090: ABC transporter ATP-binding protein [K20459]
  LQ771_05930: lipoprotein-releasing ABC transporter permease subunit [K09808]
  LQ771_07105: ABC transporter permease [K09808]
  lolD (LQ771_05935): lipoprotein-releasing ABC transporter ATP-binding protein LolD [K09810; EC 7.6.2.-]
  LQ771_07110: ABC transporter ATP-binding protein [K09810; EC 7.6.2.-]
  ccmD (LQ771_06590): heme exporter protein CcmD [K02196]
  LQ771_06595: heme ABC transporter permease [K02195]
  ccmB (LQ771_06600): heme exporter protein CcmB [K02194]
  ccmA (LQ771_06605): cytochrome c biogenesis heme-transporting ATPase CcmA [K02193; EC 7.6.2.5]
  lptF (LQ771_02005): LPS export ABC transporter permease LptF [K07091]
  lptG (LQ771_02010): LPS export ABC transporter permease LptG [K11720]
  lptB (LQ771_01750): LPS export ABC transporter ATP-binding protein [K06861; EC 7.5.2.5]
  LQ771_11315: ABC transporter permease [K19341]
  LQ771_11310: ABC transporter ATP-binding protein [K19340]
  ftsX (LQ771_00275): permease-like cell division protein FtsX [K09811]
  ftsE (LQ771_00270): cell division ATP-binding protein FtsE [K09812]
  msbA (LQ771_05955): lipid A export permease/ATP-binding protein MsbA [K11085; EC 7.5.2.6]
  LQ771_13175: ABC transporter ATP-binding protein/permease [K18893]
